RNA biosynthesis > organelle machinery > RNA polymerase activities > plastid-encoded RNA polymerase (PEP) complex > regulatory co-factor components > component TAC9
Fragaria vesca, MapMan bin assignment (PLAZA 5.0)

Identifier: 15.6.1.2.3.3
Parent bin: RNA biosynthesis > organelle machinery > RNA polymerase activities > plastid-encoded RNA polymerase (PEP) complex > regulatory co-factor components

Genes assigned to this bin (1):
- FvH4_3g12060
